MapMan bin: Carbohydrate metabolism > nucleotide sugar biosynthesis > UDP-D-glucuronic acid biosynthesis > myo-inositol oxidation pathway (MIOP) > multifunctional UDP-monosaccharide pyrophosphorylase
Species: Triticum turgidum
Database: MapMan bin assignment (PLAZA 5.0)
Identifier: 3.13.3.2.3
Parent bin: Carbohydrate metabolism > nucleotide sugar biosynthesis > UDP-D-glucuronic acid biosynthesis > myo-inositol oxidation pathway (MIOP)

Genes assigned to this bin (2):
- TRITD7Av1G226510
- TRITD7Bv1G171790
